Malonyl-CoA biosynthesis in Chitinophaga flava

Class: Lipid metabolism. Proteins placed by automatic annotation (unreviewed entries).

Sub-pathway: malonyl-CoA from acetyl-CoA
Step 1 of 1: biotin carboxylase (EC 6.3.4.14). Genes: accC (DF182_17665, A0A365XPZ1)
  N(6)-biotinyl-L-lysyl-[protein] + hydrogencarbonate + ATP = N(6)-carboxybiotinyl-L-lysyl-[protein] + ADP + phosphate + H(+) [RHEA:13501]
Step 1 of 1: acetyl-CoA carboxytransferase (EC 2.1.3.15). Genes: accD (DF182_31470, A0A365XNY9), accA (DF182_07225, A0A365Y165)
  N(6)-carboxybiotinyl-L-lysyl-[protein] + acetyl-CoA = N(6)-biotinyl-L-lysyl-[protein] + malonyl-CoA [RHEA:54728]

Not placed at a step:
Other members. Genes: accC (DF182_16965, A0A365XPL9)
